# RNA processing > pre-mRNA splicing > U6-associated LSm accessory ribonucleoprotein complex > component LSm1

Organism: Marchantia polymorpha
Source: MapMan bin assignment (PLAZA 5.0)

Genes assigned to this bin (2):
- Mapoly0016s0204
- Mapoly0101s0036

Identifier: 16.2.3.1
Parent bin: RNA processing > pre-mRNA splicing > U6-associated LSm accessory ribonucleoprotein complex
